Target: HLCS
Organism: Homo sapiens
Evidence: text mining, prediction, high-throughput screens or automatic expansion of pathway diagrams; not curated as such by hand
Identifier: P50747
Protein name: Biotin--protein ligase

Text-mined or predicted regulation:
- Transcription factors without a cited paper, each regulates transcription of HLCS: CEBPA, E2F4, EGR1, ESR1, ETS1, FOS, FOXA1, HNF4A, MITF, PRDM14, SOX2, STAT1, TFAP2C, TP53, ZNF263 [PAZAR, DoRothEA confidence D]; CREB1, CREB3, CREB3L1, CXXC4, E2F1, ELK1, ERG, ETV1, ETV4, FLI1, GABPA, KLF6, MBD1, MEIS2, NRF1, RARA, SATB1, SRF, TEAD2, ZEB1, ZFX, ZNF175, ZNF318, ZNF639 [ReMap, DoRothEA confidence D]; CTCF [ENCODE-proximal, PAZAR, ReMap, DoRothEA confidence B]; E2F6, GTF2B, MAX [ENCODE-proximal]; IRF9 [HOCOMOCO, ReMap, DoRothEA confidence C]
- Phosphorylation at Ser79 by BMPR1A [PhosphoNetworks]; CLK2 [PhosphoNetworks]; CLK3 [PhosphoNetworks]; MAPKAPK3 [PhosphoNetworks]; PIM1 [PhosphoNetworks]; PKN1 [PhosphoNetworks]; PRKACA [PhosphoNetworks]; PRKCD [PhosphoNetworks]; RAF1 [PhosphoNetworks]; RIPK2 [PhosphoNetworks]; RPS6KA5 [PhosphoNetworks]; RPS6KB1 [PhosphoNetworks]; STK38 [PhosphoNetworks]; TRIB2 [PhosphoNetworks]
- Phosphorylation at Thr146 by STK24 [PhosphoNetworks]
- Phosphorylation at Ser147 by CDK4 [PhosphoNetworks]; CDK6 [PhosphoNetworks]; MAPK10 [PhosphoNetworks]; MAPK12 [PhosphoNetworks]; NRBP1 [PhosphoNetworks]; RIPK3 [PhosphoNetworks]